# Hipk2
Organism: Mus musculus (translated from human by orthology)
Modification: phosphorylation
Evidence: text mining, prediction, high-throughput screens or automatic expansion of pathway diagrams; not curated as such by hand; the effect may be indirect
Protein name: Homeodomain-interacting protein kinase 2

Proteins and sites reported downstream:
- Atf1: Ser63 [REACH; PMID 28032861]
- Ctnnb1: Ser33 [REACH, Sparser; PMID 20307497]; Ser37 [REACH, RLIMS-P, Sparser; PMID 20307497]
- Hipk2: Ser36 [REACH; PMID 25482067]; Thr566 [RLIMS-P; PMID 28060750]